IMP biosynthesis via salvage pathway in Rhizobium rhizogenes K84

Class: Purine metabolism. Proteins placed by automatic annotation (unreviewed entries).

Sub-pathway: IMP from hypoxanthine
Step 1 of 1: hypoxanthine phosphoribosyltransferase (EC 2.4.2.8). Genes: hpt (Arad_4205, B9JBR0)
  GMP + diphosphate = guanine + 5-phospho-alpha-D-ribose 1-diphosphate [RHEA:25424]
  IMP + diphosphate = hypoxanthine + 5-phospho-alpha-D-ribose 1-diphosphate [RHEA:17973]
